Pathway: Nitrotoluene degradation - Stenotrophomonas maltophilia K279a
KEGG pathway sml00633
Organism: Stenotrophomonas maltophilia K279a (Prokaryotes > Bacteria > other Gammaproteobacteria > Stenotrophomonas)
Derived from the reference map by orthology, which does not show that the pathway is active here.
Class: Metabolism > Xenobiotics biodegradation and metabolism

[Reactions]
Trinitrotoluene => 4-Hydroxylamino-2,6-dinitrotoluene. Trinitrotoluene + 2 NADPH + 2 H+ <=> 4-Hydroxylamino-2,6-dinitrotoluene + 2 NADP+ + H2O (R08014, EC 1.-.-.-). Catalysed by N-ethylmaleimide reductase: Smlt2978, Smlt3981.
Trinitrotoluene => 4-Hydroxylamino-2,6-dinitrotoluene. Trinitrotoluene + 2 NADH + 2 H+ <=> 4-Hydroxylamino-2,6-dinitrotoluene + 2 NAD+ + H2O (R08017, EC 1.-.-.-). Catalysed by N-ethylmaleimide reductase: Smlt2978, Smlt3981.
Trinitrotoluene => 2-Hydroxylamino-4,6-dinitrotoluene. Trinitrotoluene + 2 NADH + 2 H+ <=> 2-Hydroxylamino-4,6-dinitrotoluene + 2 NAD+ + H2O (R08042, EC 1.-.-.-). Catalysed by N-ethylmaleimide reductase: Smlt2978, Smlt3981.

[Compounds on the reference map, across all species]
4-Cresol; (S)-Methylmalonate semialdehyde; 2,4-Dinitrotoluene; 2,4-Diaminotoluene; Trinitrotoluene; 4-Hydroxylamino-2,6-dinitrotoluene; 2-Hydroxylamino-4,6-dinitrotoluene; 4-Amino-2,6-dinitrotoluene; 2-Amino-4,6-dinitrotoluene; 2,4-Diamino-6-nitrotoluene; 2,6-Diamino-4-nitrotoluene; 2-Amino-4-nitrotoluene; 2,4-Diamino-6-hydroxylaminotoluene; 2,4,6-Triaminotoluene; 2,4,6-Trihydroxytoluene; 2,4-Dihydroxylamino-6-nitrotoluene; 4-Amino-2-hydroxylamino-6-nitrotoluene; 4,4',6,6'-Tetranitro-2,2'-azoxytoluene; 2,4',6,6'-Tetranitro-2',4-azoxytoluene; 2,2',6,6'-Tetranitro-4,4'-azoxytoluene; 2-Amino-5-hydroxyl-4-hydroxylamino-6-nitrotoluene; 4-Acetamido-2-amino-6-nitrotoluene; 4-Methyl-5-nitrocatechol; 2-Hydroxy-5-methylquinone; 2,4,5-Trihydroxytoluene; cis,cis-2,4-Dihydroxy-5-methyl-6-oxo-2,4-hexadienoate; 4-Amino-2-nitrotoluene

[Related pathways]
Valine, leucine and isoleucine degradation; Toluene degradation
